Regulon: LOC104802936 targets
Species: Tarenaya hassleriana
Database: PlantRegMap
Product: myb-related protein 330-like
Method: promoter motif matches that lie in conserved elements or pass the FunTFBS conservation filter

Targets with a functional binding site (FunTFBS) (20):
LOC104798552, LOC104801002, LOC104801342, LOC104802153, LOC104804695, LOC104805300, LOC104806950, LOC104811887, LOC104814865, LOC104815073, LOC104816046, LOC104817782, LOC104820694, LOC104821339, LOC104821776, LOC104821939, LOC104822863, LOC104823458, LOC104824869, LOC104827296

Targets with a motif in a conserved element (94):
LOC104810031 LOC104809476 LOC104808842 LOC104801269 LOC104806008 LOC104818839 LOC104827213 LOC104825230 LOC104815400 LOC104809074 LOC104824840 LOC104807216 LOC104818658 LOC104812880 LOC104811645 LOC104811089 LOC104804367 LOC104802365 LOC104804442 LOC104803593 LOC104827746 LOC104805991 LOC104806599 LOC104813419 LOC104803877
LOC104819347 LOC104810106 LOC104815126 LOC104805263 LOC104805992 LOC104821177 LOC104798633 LOC104816880 LOC104816513 TRNAL-AAG LOC104826239 LOC104812832 LOC104799393 TRNAV-AAC LOC104803933 LOC104813698 LOC104813729 LOC104798436 LOC104809057 LOC104810596 LOC104803654 LOC104815827 LOC104801061 LOC104824858 LOC104816855
LOC104806492 LOC104813245 LOC104815732 LOC104815164 LOC104808662 LOC104822952 LOC104805216 LOC104806103 LOC104816856 LOC104803523 LOC104824592 LOC104809583 LOC104801758 LOC104811445 LOC104805752 LOC104817929 LOC104802895 LOC104816341 LOC104814088 TRNAR-CCU LOC104822083 LOC104798411 LOC104811637 LOC104798381 LOC104801415
LOC104808841 LOC104808918 LOC104802322 LOC104821246 LOC104826242 LOC104824175 LOC104807839 LOC104823227 LOC104814236 LOC104817143 LOC104820110 LOC104808916 LOC104807686 LOC104819103 LOC104822417 LOC104803849 LOC104809361 LOC104802321 LOC104811090
